Lipoic acid metabolism - Sphaerotilus sulfidivorans
KEGG pathway snn00785
Organism: Sphaerotilus sulfidivorans (Prokaryotes > Bacteria > Betaproteobacteria > Sphaerotilus)
Genes are placed on KEGG's reference pathway by orthology. The organism may not use every step.
Class: Metabolism > Metabolism of cofactors and vitamins

Pyruvate oxidation, pyruvate => acetyl-CoA (module M00307, complete in this genome):
1) Pyruvate + Thiamin diphosphate => 2-(alpha-Hydroxyethyl)thiamine diphosphate. Pyruvate + Thiamin diphosphate <=> 2-(alpha-Hydroxyethyl)thiamine diphosphate + CO2 (R00014, EC 1.2.4.1). Catalysed by pyruvate dehydrogenase E1 component: aceE (EWH46_11715).
2) 2-(alpha-Hydroxyethyl)thiamine diphosphate + Enzyme N6-(lipoyl)lysine <=> [Dihydrolipoyllysine-residue acetyltransferase] S-acetyldihydrolipoyllysine + Thiamin diphosphate (R03270, EC 1.2.4.1). Catalysed by pyruvate dehydrogenase E1 component: aceE.
3) [Dihydrolipoyllysine-residue acetyltransferase] S-acetyldihydrolipoyllysine => Acetyl-CoA + Enzyme N6-(dihydrolipoyl)lysine. Acetyl-CoA + Enzyme N6-(dihydrolipoyl)lysine <=> CoA + [Dihydrolipoyllysine-residue acetyltransferase] S-acetyldihydrolipoyllysine (R02569, EC 2.3.1.12). Catalysed by pyruvate dehydrogenase E2 component (dihydrolipoyllysine-residue acetyltransferase): aceF (EWH46_11710).
- Alternative to steps 1-3: Pyruvate => Acetyl-CoA. Pyruvate + CoA + NAD+ <=> Acetyl-CoA + CO2 + NADH + H+ (R00209, EC 1.2.1.104). Catalysed by pyruvate dehydrogenase E1 component: aceE; dihydrolipoyl dehydrogenase: lpdA (EWH46_06700), lpdA (EWH46_11705); pyruvate dehydrogenase E2 component (dihydrolipoyllysine-residue acetyltransferase): aceF.
4) Enzyme N6-(dihydrolipoyl)lysine <=> Enzyme N6-(lipoyl)lysine. Enzyme N6-(dihydrolipoyl)lysine + NAD+ <=> Enzyme N6-(lipoyl)lysine + NADH + H+ (R07618, EC 1.8.1.4). Catalysed by dihydrolipoyl dehydrogenase: lpdA.

Lipoic acid biosynthesis, plants and bacteria, octanoyl-ACP => dihydrolipoyl-E2/H (module M00881, complete in this genome):
1) Octanoyl-[acp] => [Lipoyl-carrier protein E2]-N6-octanoyl-L-lysine. Octanoyl-[acp] + Lipoyl-carrier protein E2 <=> [Lipoyl-carrier protein E2]-N6-octanoyl-L-lysine + Acyl-carrier protein (R12427, EC 2.3.1.181). Catalysed by lipoyl(octanoyl) transferase: lipB (EWH46_16530).
2) [Lipoyl-carrier protein E2]-N6-octanoyl-L-lysine => Enzyme N6-(dihydrolipoyl)lysine. [Lipoyl-carrier protein E2]-N6-octanoyl-L-lysine + [Fe-S] cluster scaffold protein carrying a [4Fe-4S]2+ cluster + 2 S-Adenosyl-L-methionine + 2 Reduced [2Fe-2S] ferredoxin + 8 H+ <=> Enzyme N6-(dihydrolipoyl)lysine + [Fe-S] cluster scaffold protein + 2 Hydrogen sulfide + 4 Fe2+ + 2 L-Methionine + 2 5'-Deoxyadenosine + 2 Oxidized [2Fe-2S] ferredoxin (R12423, EC 2.8.1.8). Catalysed by lipoyl synthase: lipA (EWH46_16525).
3) From the substrate of step 1: Octanoyl-[acp] => [Glycine cleavage system H]-N6-octanoyl-L-lysine. Octanoyl-[acp] + Glycine cleavage system H <=> [Glycine cleavage system H]-N6-octanoyl-L-lysine + Acyl-carrier protein (R12428, EC 2.3.1.181). Catalysed by lipoyl(octanoyl) transferase: lipB.
4) [Glycine cleavage system H]-N6-octanoyl-L-lysine => Dihydrolipoylprotein. [Glycine cleavage system H]-N6-octanoyl-L-lysine + [Fe-S] cluster scaffold protein carrying a [4Fe-4S]2+ cluster + 2 S-Adenosyl-L-methionine + 2 Reduced [2Fe-2S] ferredoxin + 8 H+ <=> Dihydrolipoylprotein + [Fe-S] cluster scaffold protein + 2 Hydrogen sulfide + 4 Fe2+ + 2 L-Methionine + 2 5'-Deoxyadenosine + 2 Oxidized [2Fe-2S] ferredoxin (R12424, EC 2.8.1.8). Catalysed by lipoyl synthase: lipA.

Glycine cleavage system (module M00621, complete in this genome):
1) Glycine + Lipoylprotein <=> [Protein]-S8-aminomethyldihydrolipoyllysine + CO2 (R03425, EC 1.4.4.2). Catalysed by glycine cleavage system P protein (glycine dehydrogenase): gcvP (EWH46_10710).
2) [Protein]-S8-aminomethyldihydrolipoyllysine + Tetrahydrofolate <=> Dihydrolipoylprotein + 5,10-Methylenetetrahydrofolate + Ammonia (R04125, EC 2.1.2.10). Catalysed by glycine cleavage system T protein (aminomethyltransferase): gcvT (EWH46_10700).
3) Dihydrolipoylprotein <=> Lipoylprotein. Dihydrolipoylprotein + NAD+ <=> Lipoylprotein + NADH + H+ (R03815, EC 1.8.1.4). Catalysed by dihydrolipoyl dehydrogenase: lpdA.
4) From the substrate of step 2: Glycine + Tetrahydrofolate => Ammonia + 5,10-Methylenetetrahydrofolate. Glycine + Tetrahydrofolate + NAD+ <=> 5,10-Methylenetetrahydrofolate + Ammonia + CO2 + NADH + H+ (R01221, EC 1.4.1.27). Catalysed by glycine cleavage system P protein (glycine dehydrogenase): gcvP; dihydrolipoyl dehydrogenase: lpdA; glycine cleavage system T protein (aminomethyltransferase): gcvT; glycine cleavage system H protein: gcvH (EWH46_10705).

Further reactions:
- 2-Oxoglutarate + Thiamin diphosphate => 3-Carboxy-1-hydroxypropyl-ThPP. 2-Oxoglutarate + Thiamin diphosphate <=> 3-Carboxy-1-hydroxypropyl-ThPP + CO2 (R00621, EC 1.2.4.2). Catalysed by 2-oxoglutarate dehydrogenase E1 component: EWH46_06690.
- 3-Carboxy-1-hydroxypropyl-ThPP + Enzyme N6-(lipoyl)lysine <=> [Dihydrolipoyllysine-residue succinyltransferase] S-succinyldihydrolipoyllysine + Thiamin diphosphate (R03316, EC 1.2.4.2). Catalysed by 2-oxoglutarate dehydrogenase E1 component: EWH46_06690.
- [Dihydrolipoyllysine-residue succinyltransferase] S-glutaryldihydrolipoyllysine => Enzyme N6-(dihydrolipoyl)lysine + Glutaryl-CoA. Glutaryl-CoA + Enzyme N6-(dihydrolipoyl)lysine <=> CoA + [Dihydrolipoyllysine-residue succinyltransferase] S-glutaryldihydrolipoyllysine (R02571, EC 2.3.1.61). Catalysed by 2-oxoglutarate dehydrogenase E2 component (dihydrolipoamide succinyltransferase): odhB (EWH46_06695).
- [Dihydrolipoyllysine-residue succinyltransferase] S-succinyldihydrolipoyllysine => Succinyl-CoA + Enzyme N6-(dihydrolipoyl)lysine. Succinyl-CoA + Enzyme N6-(dihydrolipoyl)lysine <=> CoA + [Dihydrolipoyllysine-residue succinyltransferase] S-succinyldihydrolipoyllysine (R02570, EC 2.3.1.61). Catalysed by 2-oxoglutarate dehydrogenase E2 component (dihydrolipoamide succinyltransferase): odhB.

Modules complete in this genome:
- Glycine cleavage system (M00621)
- Pyruvate oxidation, pyruvate => acetyl-CoA (M00307)
- Lipoic acid biosynthesis, plants and bacteria, octanoyl-ACP => dihydrolipoyl-E2/H (M00881)
